Organism: Natrinema limicola JCM 13563. Proteins placed by automatic annotation (unreviewed entries).

Member: tRNA-guanine(15) transglycosylase (EC 2.4.2.48). Genes: tgtA (C476_02007, M0CPI3)
  guanosine(15) in tRNA + 7-cyano-7-carbaguanine = 7-cyano-7-carbaguanosine(15) in tRNA + guanine [RHEA:43164]
Other members. Genes: C476_01977 (M0CTG0)

Pathway: archaeosine-tRNA biosynthesis (trna modification) in Natrinema limicola JCM 13563.
